# Chromatin organisation > post-translational histone modification > histone lysine methylation > class-V histone methyltransferase (Suvar)

Organism: Eucalyptus grandis
Source: MapMan bin assignment (PLAZA 5.0)

Genes assigned to this bin (5):
- LOC104417597 (histone-lysine N-methyltransferase SUVR4)
- LOC104425235 (histone-lysine N-methyltransferase SUVR4)
- LOC104443235 (histone-lysine N-methyltransferase SUVR3)
- LOC104456951 (uncharacterized LOC104456951)
- LOC104457220 (histone-lysine N-methyltransferase SUVR5)

Identifier: 12.3.3.6
Parent bin: Chromatin organisation > post-translational histone modification > histone lysine methylation
